MapMan bin: Protein modification > phosphorylation > protein aspartate phosphatase superfamily > FCP phosphatase families > subcluster I phosphatase
Species: Triticum turgidum
Database: MapMan bin assignment (PLAZA 5.0)
Identifier: 18.4.26.1.7
Parent bin: Protein modification > phosphorylation > protein aspartate phosphatase superfamily > FCP phosphatase families

Genes assigned to this bin (4):
TRITD2Av1G147340 TRITD2Bv1G128890 TRITD3Bv1G210290 TRITD5Av1G205040
